L-leucine biosynthesis in Bombilactobacillus mellis

Class: Amino-acid biosynthesis. Proteins placed by automatic annotation (unreviewed entries).

Sub-pathway: L-leucine from 3-methyl-2-oxobutanoate
Step 4 of 4: branched-chain-amino-acid transaminase (EC 2.6.1.42). Genes: bcaT (JG29_12560, A0A0F4KS69)
  L-isoleucine + 2-oxoglutarate = (S)-3-methyl-2-oxopentanoate + L-glutamate [RHEA:24801]
  L-valine + 2-oxoglutarate = 3-methyl-2-oxobutanoate + L-glutamate [RHEA:24813]
  L-leucine + 2-oxoglutarate = 4-methyl-2-oxopentanoate + L-glutamate [RHEA:18321]
